L-valine degradation in Roseinatronobacter bogoriensis subsp. barguzinensis

Class: Amino-acid degradation. Proteins placed by automatic annotation (unreviewed entries).

Member: 3-hydroxyisobutyrate dehydrogenase (EC 1.1.1.31). Genes: mmsB (BG454_05400, A0A2K8KEY1)
  3-hydroxy-2-methylpropanoate + NAD(+) = 2-methyl-3-oxopropanoate + NADH + H(+) [RHEA:17681]
